Organism: Chlamydomonas reinhardtii
Source: MapMan bin assignment (PLAZA 5.0)

Genes assigned to this bin (1):
- CHLRE_03g182500v5 (uncharacterized protein)

MapMan bin: Protein translocation > endoplasmic reticulum > co-translational insertion system > SRP (signal recognition particle) complex > component SRP72
Identifier: 23.3.1.1.2
Parent bin: Protein translocation > endoplasmic reticulum > co-translational insertion system > SRP (signal recognition particle) complex
